# Coenzyme metabolism > pyridoxalphosphate biosynthesis > salvage biosynthetic pathway > pyridoxal kinase (SNO1/SOS4)

Organism: Eucalyptus grandis
Source: MapMan bin assignment (PLAZA 5.0)

Genes assigned to this bin (1):
- LOC104449691 (pyridoxal kinase)

Identifier: 7.7.2.1
Parent bin: Coenzyme metabolism > pyridoxalphosphate biosynthesis > salvage biosynthetic pathway
